Peroxisome - Sporosarcina oncorhynchi
KEGG pathway sow04146
Organism: Sporosarcina oncorhynchi (Prokaryotes > Bacteria > Bacilli > Sporosarcina)
Genes are placed on KEGG's reference pathway by orthology. The organism may not use every step.
Class: Cellular Processes > Transport and catabolism

Peroxisomes are essential organelles that play a key role in redox signalling and lipid homeostasis. They contribute to many crucial metabolic processes such as fatty acid oxidation, biosynthesis of ether lipids and free radical detoxification. The biogenesis of peroxisomes starts with the early peroxins PEX3, PEX16 and PEX19 and proceeds via several steps. The import of membrane proteins into peroxisomes needs PEX19 for recognition, targeting and insertion via docking at PEX3. Matrix proteins in the cytosol are recognized by peroxisomal targeting signals (PTS) and transported to the docking complex at the peroxisomal membrane. Peroxisomes' deficiencies lead to severe and often fatal inherited peroxisomal disorders (PD). PDs are usually classified in two groups. The first group is disorders of peroxisome biogenesis which include Zellweger syndrome, and the second group is single peroxisomal enzyme deficiencies.

## Genes
QWT69_04230: fatty acid--CoA ligase family protein [K01897; EC 6.2.1.3]
QWT69_05995: long-chain-fatty-acid--CoA ligase [K01897; EC 6.2.1.3]
mvk (QWT69_07895): (GenBank) mevalonate kinase [K00869; EC 2.7.1.36]
icd (QWT69_05700): (GenBank) NADP-dependent isocitrate dehydrogenase [K00031; EC 1.1.1.42]
QWT69_03550: hydroxymethylglutaryl-CoA lyase [K01640; EC 4.1.3.4]
QWT69_08680: hydroxymethylglutaryl-CoA lyase [K01640; EC 4.1.3.4]
QWT69_03455: catalase family peroxidase [K03781; EC 1.11.1.6]
QWT69_05885: catalase [K03781; EC 1.11.1.6]
QWT69_13480: catalase [K03781; EC 1.11.1.6]
QWT69_15170: superoxide dismutase family protein [K04565; EC 1.15.1.1]
QWT69_07005: superoxide dismutase [K04564; EC 1.15.1.1]
